# Protein biosynthesis > mRNA quality control > Exon Junction complex (EJC)

Organism: Panicum hallii
Source: MapMan bin assignment (PLAZA 5.0)

Protein biosynthesis > mRNA quality control > Exon Junction complex (EJC) > core components (11):
Pahal.1G267600, Pahal.1G459900, Pahal.2G304700, Pahal.3G112500, Pahal.3G200900, Pahal.5G179200, Pahal.5G259600, Pahal.5G365800, Pahal.6G041900, Pahal.6G042900, Pahal.9G039900

Protein biosynthesis > mRNA quality control > Exon Junction complex (EJC) > peripheral components (6):
- Pahal.9G124200
- Pahal.9G523800
- Pahal.2G454000
- Pahal.9G517200
- Pahal.5G012300
- Pahal.9G446700

Identifier: 17.3.1
Parent bin: Protein biosynthesis > mRNA quality control
Child terms with annotated genes: Protein biosynthesis > mRNA quality control > Exon Junction complex (EJC) > core components (11); Protein biosynthesis > mRNA quality control > Exon Junction complex (EJC) > peripheral components (6)
